# DNA damage response > DNA repair polymerase activities > DNA polymerase zeta heterodimer > catalytic subunit REV3

Organism: Olea europaea
Source: MapMan bin assignment (PLAZA 5.0)

Genes assigned to this bin (1):
- Oeu002661.1

Identifier: 14.2.6.1
Parent bin: DNA damage response > DNA repair polymerase activities > DNA polymerase zeta heterodimer
